MapMan bin: External stimuli response > pathogen > defense mechanisms > systemic acquired resistance (SAR) > NPR1-interactive transcription factor (TGA)
Species: Oropetium thomaeum
Database: MapMan bin assignment (PLAZA 5.0)
Identifier: 26.9.3.1.2
Parent bin: External stimuli response > pathogen > defense mechanisms > systemic acquired resistance (SAR)

Genes assigned to this bin (5):
Ot_Chr3_g18009, Ot_Chr3_g18634, Ot_Chr5_gn36123, Ot_Chr7_gn37962, Ot_Chr4_g01150
